WWOX: predicted functional interactions
Reactome functional interaction network. Organism: Homo sapiens.

- WWOX has a predicted functional interaction (classifier score) with ARF4 (0.89), BCL9 (0.89), BCL9L (0.89), CSNK2B (0.89), DIDO1 (0.89), FOXI1 (0.89), GLIS2 (0.89), IARS1 (0.89), ITCH (0.89), MAPK1 (0.90), NDN (0.89), NME2 (0.89), PDCD6IP (0.89), PPM1F (0.92), PPP1CA (0.89), PRKCA (0.89), PSMC2 (0.89), RHBDD1 (0.89), RPRD1B (0.89), TMF1 (0.89), TP53 (0.92), ZIC1 (0.89).